One subsystem of EMBL GEMs Corynebacterium halotolerans YIM 70093 DSM 44683, a genome-scale metabolic model of Corynebacterium halotolerans YIM 70093 DSM 44683: 21 reactions and 29 genes.
The model file names no subsystems; reactions are grouped by the subsystem or pathway that their identifiers have in BiGG, VMH, KEGG or MetaCyc, so a group may be only a fragment of its pathway.

reaction | equation | compartment | EC | gene rule | PMID
Alcohol dehydrogenase (ethanol, NADP) | Ethanol + NADP+ <=> Acetaldehyde + H+ + NADPH | cytosol | 1.1.1.1, 1.1.1.184, 1.1.1.2 | WP_015399506.1 or WP_015399670.1 | -
Enolase | D-Glycerate 2-phosphate <=> H2O + Phosphoenolpyruvate | cytosol | 4.2.1.11 | WP_015400396.1 | -
Pyruvate kinase | ADP + H+ + Phosphoenolpyruvate => ATP + Pyruvate | cytosol | 2.7.1.40 | WP_015401248.1 or WP_027004430.1 | -
L-lactate dehydrogenase | L-Lactate + NAD+ <=> H+ + NADH + Pyruvate | cytosol | 1.1.1.27 | WP_015402062.1 | -
Pyruvate dehydrogenase | CoA + NAD+ + Pyruvate => Acetyl-CoA + CO2 + NADH | cytosol | 2.3.1.12 | WP_015399815.1 and WP_015401355.1 and WP_015401425.1 | -
Fructose-bisphosphate aldolase | D-Fructose 1,6-bisphosphate <=> Dihydroxyacetone phosphate + Glyceraldehyde 3-phosphate | cytosol | 4.1.2.13 | WP_015401924.1 | -
Triose-phosphate isomerase | Dihydroxyacetone phosphate <=> Glyceraldehyde 3-phosphate | cytosol | 5.3.1.1 | WP_015400954.1 | -
Glyceraldehyde-3-phosphate dehydrogenase | Glyceraldehyde 3-phosphate + NAD+ + Phosphate <=> 3-Phospho-D-glyceroyl phosphate + H+ + NADH | cytosol | 1.2.1.59 | WP_015400366.1 or WP_015400956.1 | -
Phosphoglycerate kinase | 3-Phospho-D-glycerate + ATP <=> 3-Phospho-D-glyceroyl phosphate + ADP | cytosol | 2.7.2.3 | WP_015400955.1 | -
Fructose-bisphosphatase | D-Fructose 1,6-bisphosphate + H2O => D-Fructose 6-phosphate + Phosphate | cytosol | 3.1.3.11 | WP_015400214.1 or WP_015400431.1 | -
Glucose-6-phosphate isomerase | D-Glucose 6-phosphate <=> D-Fructose 6-phosphate | cytosol | 5.3.1.9 | WP_015400273.1 | -
Glycine-cleavage complex | NAD+ + Dihydrolipolprotein => H+ + NADH + Lipoylprotein | cytosol | 1.8.1.4 | - | -
PEPCK re | GTP + Oxaloacetate => CO2 + GDP + Phosphoenolpyruvate | cytosol | 4.1.1.32 | WP_015402008.1 | -
Phosphoglycerate mutase | D-Glycerate 2-phosphate <=> 3-Phospho-D-glycerate | cytosol | 5.4.2.12 | WP_015399595.1 or WP_015399833.1 or WP_015401415.1 or WP_015401595.1 | -
Glucose-6-phosphate phosphatase | D-Glucose 6-phosphate + H2O => D-Glucose + Phosphate | cytosol | 3.1.3.9 | WP_015400337.1 | -
Hexokinase (D-glucose:ATP) | ATP + D-Glucose => ADP + D-Glucose 6-phosphate + H+ | cytosol | 2.7.1.2 | WP_015401338.1 | -
1,4-alpha-glucan branching enzyme (glycogen -> bglycogen) | Glycogen => Branching glycogen | cytosol | 2.4.1.18 | WP_015400675.1 | -
Glycogen debranching enzyme (bglycogen -> glycogen) | Branching glycogen => Glycogen | cytosol | 2.4.1.18 | WP_015401268.1 | -
Glycogen phosphorylase | Glycogen + Phosphate => D-Glucose 1-phosphate | cytosol | - | WP_015400675.1 or WP_015401247.1 | -
Glucose-1-phosphate adenylyltransferase | ATP + D-Glucose 1-phosphate + H+ => ADPglucose + Diphosphate | cytosol | 2.7.7.27 | WP_015400558.1 or WP_015401933.1 | -
Glycogen synthase (ADPGlc) | ADPglucose => ADP + Glycogen + H+ | cytosol | 2.4.1.21 | - | -

Genes: WP_015399506.1, WP_015399670.1, WP_015400396.1, WP_015401924.1, WP_015400214.1, WP_015400431.1, WP_015400337.1, WP_015400366.1, WP_015400956.1, WP_015400675.1, WP_015401247.1, WP_015401268.1, WP_015400558.1, WP_015401933.1, WP_015401338.1, WP_015402062.1, WP_015399815.1, WP_015401355.1, WP_015401425.1, WP_015402008.1, WP_015400273.1, WP_015400955.1, WP_015399595.1, WP_015399833.1, WP_015401415.1, WP_015401595.1, WP_015401248.1, WP_027004430.1, WP_015400954.1

Subsystem: Glycolysis / Gluconeogenesis